Organism: Chloroherpeton thalassium ATCC 35110, genome GCF_000020525.1 (Chlorobiota); 11 of 16 orthologous groups of one pathway present.

- RsmA, 16S rRNA A1518 and A1519 N6-dimethyltransferase RsmA/KsgA/DIM1 (COG0030; EC 2.1.1.182): CTHA_RS06020 (WP_012499702.1, 256 aa)
  adenosine(1518)/adenosine(1519) in 16S rRNA + 4 S-adenosyl-L-methionine = N(6)-dimethyladenosine(1518)/N(6)-dimethyladenosine(1519) in 16S rRNA + 4 S-adenosyl-L-homocysteine + 4 H(+)
- RsmB, 16S rRNA C967 or C1407 C5-methylase, RsmB/RsmF family (COG0144; EC 2.1.1.176): CTHA_RS06690 (WP_012499826.1, 443 aa), CTHA_RS08020 (WP_012500077.1, 448 aa)
  cytidine(967) in 16S rRNA + S-adenosyl-L-methionine = 5-methylcytidine(967) in 16S rRNA + S-adenosyl-L-homocysteine + H(+)
- RsmC, 16S rRNA G1207 or 23S rRNA G1835 methylase RsmC/RlmG (COG2813; EC 2.1.1.172;EC 2.1.1.174): CTHA_RS07825 (WP_012500043.1, 340 aa)
  guanosine(1207) in 16S rRNA + S-adenosyl-L-methionine = N(2)-methylguanosine(1207) in 16S rRNA + S-adenosyl-L-homocysteine + H(+); guanosine(1835) in 23S rRNA + S-adenosyl-L-methionine = N(2)-methylguanosine(1835) in 23S rRNA + S-adenosyl-L-homocysteine + H(+)
- RsmD, 16S rRNA G966 N2-methylase RsmD (COG0742; EC 2.1.1.171): CTHA_RS06290 (WP_012499748.1, 183 aa), CTHA_RS10915 (WP_012500620.1, 421 aa)
  guanosine(966) in 16S rRNA + S-adenosyl-L-methionine = N(2)-methylguanosine(966) in 16S rRNA + S-adenosyl-L-homocysteine + H(+)
- RsmE, 16S rRNA U1498 N3-methylase RsmE (COG1385; EC 2.1.1.193): CTHA_RS00400 (WP_012498634.1, 247 aa)
  uridine(1498) in 16S rRNA + S-adenosyl-L-methionine = N(3)-methyluridine(1498) in 16S rRNA + S-adenosyl-L-homocysteine + H(+)
- RsmG, 16S rRNA G527 N7-methylase RsmG (COG0357; EC 2.1.1.170): CTHA_RS09500 (WP_012500355.1, 217 aa)
  guanosine(527) in 16S rRNA + S-adenosyl-L-methionine = N(7)-methylguanosine(527) in 16S rRNA + S-adenosyl-L-homocysteine
- RmsH, 16S rRNA C1402 N4-methylase RsmH (COG0275; EC 2.1.1.199): CTHA_RS04305 (WP_012499377.1, 321 aa)
  cytidine(1402) in 16S rRNA + S-adenosyl-L-methionine = N(4)-methylcytidine(1402) in 16S rRNA + S-adenosyl-L-homocysteine + H(+)
- RsmI, 16S rRNA C1402 (ribose-2'-O) methylase RsmI (COG0313; EC 2.1.1.198): CTHA_RS00165 (WP_012498588.1, 247 aa)
  cytidine(1402) in 16S rRNA + S-adenosyl-L-methionine = 2'-O-methylcytidine(1402) in 16S rRNA + S-adenosyl-L-homocysteine + H(+)
- RimM, 16S rRNA maturation factor RimM (COG0806): CTHA_RS12820 (WP_012500994.1, 168 aa)
- RsuA, 16S rRNA U516 or 23S rRNA U2605 pseudouridylate synthase RsuA (COG1187; EC 5.4.99.19): CTHA_RS05605 (WP_012499622.1, 297 aa)
  uridine(516) in 16S rRNA = pseudouridine(516) in 16S rRNA
- YbeY, 16S rRNA maturation RNase YbeY (COG0319): CTHA_RS09345 (WP_012500324.1, 141 aa)
Not found in this genome: IMP4 (COG2136), Nop10 (COG2260), Tsr3 (COG2042), GAR1 (COG3277), RlmE (COG0293)

Pathway or system: 16S rRNA modification.
